SIGLEC9: predicted functional interactions
Reactome functional interaction network. Organism: Homo sapiens.

- SIGLEC9 has a predicted functional interaction (classifier score) with CCR1 (0.88), CD300A (0.90), CD33 (0.93), CD4 (0.92), CD80 (0.89), CD84 (0.91), CD86 (0.89), CLEC4A (0.91), FCER1G (0.92), FCGR1A (0.88), FCGR1BP (0.90), FCGR2A (0.88), FCGR3A (0.90), FERMT3 (0.90), HCK (0.90), ITGAM (0.92), ITGAX (0.91), ITGB2 (0.93), LGALS3BP (0.91), LILRA1 (0.89), LILRA2 (0.90), LILRA6 (0.89), LILRB1 (0.93), LILRB2 (0.91), LILRB3 (0.89), LILRB4 (0.95), MS4A6A (0.95), MS4A7 (0.88), SELPLG (0.92), SIGLEC10 (0.90), SIGLEC11 (0.92), SIGLEC14 (0.90), SIGLEC7 (0.93), SIGLEC8 (0.90).